Peptidoglycan biosynthesis in Brevibacterium sanguinis

Class: Cell wall biogenesis. Proteins placed by automatic annotation (unreviewed entries).

Member: D-alanine--D-alanine ligase (EC 6.3.2.4). Genes: ddl (DFO65_101357, A0A366INH7)
  2 D-alanine + ATP = D-alanyl-D-alanine + ADP + phosphate + H(+) [RHEA:11224]
Member: UDP-N-acetylmuramate dehydrogenase (EC 1.3.1.98). Genes: murB (DFO65_1157, A0A366IEC3)
  UDP-N-acetyl-alpha-D-muramate + NADP(+) = UDP-N-acetyl-3-O-(1-carboxyvinyl)-alpha-D-glucosamine + NADPH + H(+) [RHEA:12248]
Member: UDP-N-acetylmuramoyl-L-alanine--D-glutamate ligase (EC 6.3.2.9). Genes: murD (DFO65_1078, A0A366IJ05)
  UDP-N-acetyl-alpha-D-muramoyl-L-alanine + D-glutamate + ATP = UDP-N-acetyl-alpha-D-muramoyl-L-alanyl-D-glutamate + ADP + phosphate + H(+) [RHEA:16429]
Member: UDP-N-acetylglucosamine 1-carboxyvinyltransferase (EC 2.5.1.7). Genes: murA (DFO65_103300, A0A366INE3)
  phosphoenolpyruvate + UDP-N-acetyl-alpha-D-glucosamine = UDP-N-acetyl-3-O-(1-carboxyvinyl)-alpha-D-glucosamine + phosphate [RHEA:18681]
Member: UDP-N-acetylmuramate--L-alanine ligase (EC 6.3.2.8). Genes: murC (DFO65_10711, A0A366IH76)
  UDP-N-acetyl-alpha-D-muramate + L-alanine + ATP = UDP-N-acetyl-alpha-D-muramoyl-L-alanine + ADP + phosphate + H(+) [RHEA:23372]
Member: UDP-N-acetylmuramoyl-L-alanyl-D-glutamate--2,6-diaminopimelate ligase (EC 6.3.2.13). Genes: murE (DFO65_1075, A0A366IGK7)
  UDP-N-acetyl-alpha-D-muramoyl-L-alanyl-D-glutamate + meso-2,6-diaminopimelate + ATP = UDP-N-acetyl-alpha-D-muramoyl-L-alanyl-gamma-D-glutamyl-meso-2,6-diaminopimelate + ADP + phosphate + H(+) [RHEA:23676]
Member: UDP-N-acetylmuramoyl-tripeptide--D-alanyl-D-alanine ligase (EC 6.3.2.10). Genes: murF (DFO65_1076, A0A366IGI5)
  D-alanyl-D-alanine + UDP-N-acetyl-alpha-D-muramoyl-L-alanyl-gamma-D-glutamyl-meso-2,6-diaminopimelate + ATP = UDP-N-acetyl-alpha-D-muramoyl-L-alanyl-gamma-D-glutamyl-meso-2,6-diaminopimeloyl-D-alanyl-D-alanine + ADP + phosphate + H(+) [RHEA:28374]
Member: phospho-N-acetylmuramoyl-pentapeptide-transferase (EC 2.7.8.13). Genes: mraY (DFO65_1077, A0A366IGK2)
  UDP-N-acetyl-alpha-D-muramoyl-L-alanyl-gamma-D-glutamyl-meso-2,6-diaminopimeloyl-D-alanyl-D-alanine + di-trans,octa-cis-undecaprenyl phosphate = di-trans,octa-cis-undecaprenyl diphospho-N-acetyl-alpha-D-muramoyl-L-alanyl-D-glutamyl-meso-2,6-diaminopimeloyl-D-alanyl-D-alanine + UMP [RHEA:28386]
Member: undecaprenyldiphospho-muramoylpentapeptide beta-N-acetylglucosaminyltransferase (EC 2.4.1.227). Genes: murG (DFO65_10710, A0A366IGN4)
  di-trans,octa-cis-undecaprenyl diphospho-N-acetyl-alpha-D-muramoyl-L-alanyl-D-glutamyl-meso-2,6-diaminopimeloyl-D-alanyl-D-alanine + UDP-N-acetyl-alpha-D-glucosamine = di-trans,octa-cis-undecaprenyl diphospho-[N-acetyl-alpha-D-glucosaminyl-(1->4)]-N-acetyl-alpha-D-muramoyl-L-alanyl-D-glutamyl-meso-2,6-diaminopimeloyl-D-alanyl-D-alanine + UDP + H(+) [RHEA:31227]
Other members. Genes: DFO65_11066 (A0A366IHY8)
